Organism: Gottfriedia solisilvae. Proteins placed by automatic annotation (unreviewed entries).

Sub-pathway: phenylpyruvate from prephenate
Step 1 of 1: prephenate dehydratase (EC 4.2.1.51). Genes: pheA (GCM10007380_38280, A0A8J3ARK6)
  prephenate + H(+) = 3-phenylpyruvate + CO2 + H2O [RHEA:21648]

Pathway: L-phenylalanine biosynthesis (amino-acid biosynthesis) in Gottfriedia solisilvae.
